# Lipid metabolism > lipid degradation > phospholipase activities > phospholipase D activities > phospholipase D (PLD-alpha)

Organism: Punica granatum
Source: MapMan bin assignment (PLAZA 5.0)

Genes assigned to this bin (3):
- PGR083G0631
- PGR102G1708
- PGR102G2414

Identifier: 5.7.2.4.1
Parent bin: Lipid metabolism > lipid degradation > phospholipase activities > phospholipase D activities
